A KEGG organism pathway
Organism: Apteryx rowi (Okarito brown kiwi) (Eukaryotes > Animals > Birds > Palaeognathae)
The steps and any description are KEGG's general ones. This genome's genes are matched to them by orthology.

## Interactions and regulation (reference wiring, genes placed by orthology)
* Key: -> activation, -| inhibition, => induced expression, =| repressed expression, --- binding, -+- dissociation, ..> indirect effect, -/- lost interaction, ... state change.
* EGF -> EGFR
* EGFR -> PLCG1/PLCG2/112967901 [PLCG1]; 112968721 [STAT5B]; CRKL/CRK; SHC1 group (SHC1, SHC2, SHC3, SHC4) (phosphorylation)
* EGFR -> SRC; GRB2
* PLCG1/PLCG2/112967901 [PLCG1] is linked to CAMK2A/CAMK2G/CAMK2D via D-myo-Inositol 1,4,5-trisphosphate
* PLCG1/PLCG2/112967901 [PLCG1] is linked to PRKCA/PRKCB via Diacylglycerol
* SRC -> PTK2 (phosphorylation)
* CRKL/CRK -> ABL1/ABL2
* SHC1 group -> GRB2
* GRB2 -> SOS2/SOS1
* SOS2/SOS1 -> HRAS group (HRAS, KRAS, NRAS, 112964650 [KRAS])
* HRAS group -> BRAF/RAF1
* BRAF/RAF1 -> MAP2K1/MAP2K2 (phosphorylation)
* MAP2K1/MAP2K2 -> MAPK1 (phosphorylation)
* MAPK1 -> MYC (phosphorylation)
* GRB2 -> GAB1
* GAB1 -> PIK3CA group (PIK3CA, PIK3CD, PIK3CB, PIK3R1, PIK3R2, 112976037 [PIK3R1_2_3])
* PIK3CA group is linked to AKT1/AKT2/AKT3 via Phosphatidylinositol-3,4,5-trisphosphate
* AKT1/AKT2/AKT3 -> MTOR (phosphorylation)
* AKT1/AKT2/AKT3 -| GSK3B; CDKN1B; CDKN1A/112976484 [CDKN1A] (phosphorylation)
* MTOR -> RPS6KB2/RPS6KB1 (phosphorylation)
* MTOR -| EIF4EBP1 (phosphorylation)
* EGFR -> PLCG1/PLCG2/112967901 [PLCG1]; CBL/CBLB; 112968721 [STAT5B]; CRKL/CRK (phosphorylation)
* EGFR -> SRC; GRB2
* EGFR ..> NCK2
* NCK2 -> PAK1 group (PAK1, PAK2, PAK3, PAK4, PAK5, PAK6)
* PAK1 group ..> MAP2K4/112964469 [MAP2K7]
* MAP2K4/112964469 [MAP2K7] -> MAPK8/MAPK9/MAPK10 (phosphorylation)
* MAPK8/MAPK9/MAPK10 -> JUN (phosphorylation)
* TGFA -> EGFR
* AREG -> EGFR
* HBEGF -> EGFR; ERBB4
* ERBB4 -> SHC1 group (phosphorylation)
* ERBB4 -> GRB2; PIK3CA group
* ERBB4 -> 112968721 [STAT5B] (phosphorylation)
* 112977616 [EREG] -> EGFR; ERBB4
* ERBB2 -> SHC1 group (phosphorylation)
* ERBB2 -> GRB2
* NRG1 -> ERBB4
* NRG2 -> ERBB4
* ERBB2 -> SHC1 group (phosphorylation)
* ERBB2 -> GRB2
* NRG3 -> ERBB4
* NRG4 -> ERBB4
* the complex of ERBB4 + ERBB2 -> SHC1 group (phosphorylation)
* the complex of ERBB4 + ERBB2 -> GRB2; PIK3CA group

## Genes
* EGF (112972475): pro-epidermal growth factor [K04357]
* TGFA (112973627): protransforming growth factor alpha [K08774]
* AREG (112977641): amphiregulin [K09782]
* EGFR (112970678): epidermal growth factor receptor [K04361; EC 2.7.10.1]
* ERBB2 (112969537): receptor tyrosine-protein kinase erbB-2 [K05083; EC 2.7.10.1]
* PLCG1 (112971424): 1-phosphatidylinositol 4,5-bisphosphate phosphodiesterase gamma-1 isoform X1 [K01116; EC 3.1.4.11]
* 112967901: 1-phosphatidylinositol 4,5-bisphosphate phosphodiesterase gamma-1-like [K01116; EC 3.1.4.11]
* PLCG2 (112962495): 1-phosphatidylinositol 4,5-bisphosphate phosphodiesterase gamma-2 isoform X1 [K05859; EC 3.1.4.11]
* CAMK2A (112964734): calcium/calmodulin-dependent protein kinase type II subunit alpha isoform X1 [K04515; EC 2.7.11.17]
* CAMK2G (112961022): calcium/calmodulin-dependent protein kinase type II subunit gamma isoform X1 [K04515; EC 2.7.11.17]
* CAMK2D (112974892): calcium/calmodulin-dependent protein kinase type II subunit delta isoform X1 [K04515; EC 2.7.11.17]
* PRKCA (112966930): protein kinase C alpha type [K02677; EC 2.7.11.13]
* PRKCB (112975652): protein kinase C beta type isoform X1 [K19662; EC 2.7.11.13]
* CBL (112978641): E3 ubiquitin-protein ligase CBL [K04707; EC 2.3.2.27]
* CBLB (112965109): E3 ubiquitin-protein ligase CBL-B isoform X1 [K22517; EC 2.3.2.27]
* 112968721: signal transducer and activator of transcription 5B-like [K11224]
* SRC (112971417): proto-oncogene tyrosine-protein kinase Src [K05704; EC 2.7.10.2]
* PTK2 (112962424): focal adhesion kinase 1 isoform X1 [K05725; EC 2.7.10.2]
* CRKL (112970583): crk-like protein [K04438]
* CRK (112960674): adapter molecule crk isoform X1 [K04438]
* ABL1 (112964293): tyrosine-protein kinase ABL1 isoform X1 [K06619; EC 2.7.10.2]
* ABL2 (112975049): tyrosine-protein kinase ABL2 isoform X1 [K08887; EC 2.7.10.2]
* NCK2 (112967182): cytoplasmic protein NCK2 isoform X1 [K19862]
* PAK1 (112972081): serine/threonine-protein kinase PAK 1 [K04409; EC 2.7.11.1]
* PAK2 (112972247): serine/threonine-protein kinase PAK 2 isoform X1 [K04410; EC 2.7.11.1]
* PAK3 (112975771): serine/threonine-protein kinase PAK 3 [K05733; EC 2.7.11.1]
* PAK4 (112962251): serine/threonine-protein kinase PAK 4 [K05734; EC 2.7.11.1]
* PAK5 (112965311): serine/threonine-protein kinase PAK 5 [K05736; EC 2.7.11.1]
* PAK6 (112969667): serine/threonine-protein kinase PAK 6 isoform X1 [K05735; EC 2.7.11.1]
* MAP2K4 (112970862): dual specificity mitogen-activated protein kinase kinase 4 isoform X1 [K04430; EC 2.7.12.2]
* 112964469: uncharacterized protein LOC112964469 [K04431; EC 2.7.12.2]
* MAPK8 (112963855): mitogen-activated protein kinase 8 [K04440; EC 2.7.11.24]
* MAPK9 (112964950): mitogen-activated protein kinase 9 isoform X1 [K04440; EC 2.7.11.24]
* MAPK10 (112967355): mitogen-activated protein kinase 10 isoform X1 [K04440; EC 2.7.11.24]
* JUN (112967663): transcription factor AP-1 [K04448]
* HBEGF (112967120): proheparin-binding EGF-like growth factor [K08523]
* 112977616: proepiregulin-like [K09784]
* NRG1 (112972118): pro-neuregulin-1, membrane-bound isoform isoform X1 [K05455]
* NRG2 (112967111): pro-neuregulin-2, membrane-bound isoform [K05456]
* ERBB4 (112976707): receptor tyrosine-protein kinase erbB-4 [K05085; EC 2.7.10.1]
* SHC1 (112973269): SHC-transforming protein 1 isoform X1 [K06279]
* SHC2 (112973886): SHC-transforming protein 2 isoform X1 [K17447]
* SHC3 (112965253): SHC-transforming protein 3 [K17448]
* SHC4 (112963474): SHC-transforming protein 4 [K17449]
* GRB2 (112977701): growth factor receptor-bound protein 2 isoform X1 [K04364]
* SOS2 (112961175): son of sevenless homolog 2 [K03099]
* SOS1 (112973187): son of sevenless homolog 1 isoform X1 [K03099]
* HRAS (112962697): GTPase HRas [K02833]
* 112964650: GTPase HRas-like [K07827]
* KRAS (112966580): GTPase KRas isoform X1 [K07827]
* NRAS (112971673): GTPase NRas isoform X1 [K07828]
* BRAF (112974680): serine/threonine-protein kinase B-raf isoform X1 [K04365; EC 2.7.11.1]
* RAF1 (112966394): RAF proto-oncogene serine/threonine-protein kinase isoform X1 [K04366; EC 2.7.11.1]
* MAP2K1 (112970007): dual specificity mitogen-activated protein kinase kinase 1 isoform X1 [K04368; EC 2.7.12.2]
* MAP2K2 (112972305): dual specificity mitogen-activated protein kinase kinase 2 [K04369; EC 2.7.12.2]
* MAPK1 (112978378): mitogen-activated protein kinase 1 isoform X1 [K04371; EC 2.7.11.24]
* MYC (112971811): myc proto-oncogene protein [K04377]
* GAB1 (112976364): GRB2-associated-binding protein 1 isoform X1 [K09593]
* NRG3 (112973065): pro-neuregulin-3, membrane-bound isoform [K05457]
* NRG4 (112967311): pro-neuregulin-4, membrane-bound isoform [K05458]
* PIK3CA (112963723): phosphatidylinositol 4,5-bisphosphate 3-kinase catalytic subunit alpha isoform isoform X1 [K00922; EC 2.7.1.153]
* PIK3CD (112970036): phosphatidylinositol 4,5-bisphosphate 3-kinase catalytic subunit delta isoform isoform X1 [K00922; EC 2.7.1.153]
* PIK3CB (112972913): phosphatidylinositol 4,5-bisphosphate 3-kinase catalytic subunit beta isoform [K00922; EC 2.7.1.153]
* PIK3R1 (112969925): phosphatidylinositol 3-kinase regulatory subunit alpha isoform X1 [K02649]
* 112976037: phosphatidylinositol 3-kinase regulatory subunit gamma isoform X1 [K02649]
* PIK3R2 (112966717): phosphatidylinositol 3-kinase regulatory subunit beta [K02649]
* AKT1 (112970977): RAC-alpha serine/threonine-protein kinase isoform X1 [K04456; EC 2.7.11.1]
* AKT2 (112960994): RAC-beta serine/threonine-protein kinase [K04456; EC 2.7.11.1]
* AKT3 (112973733): RAC-gamma serine/threonine-protein kinase isoform X1 [K04456; EC 2.7.11.1]
* MTOR (112970098): serine/threonine-protein kinase mTOR isoform X1 [K07203; EC 2.7.11.1]
* RPS6KB2 (112963284): ribosomal protein S6 kinase beta-2 [K04688; EC 2.7.11.1]
* RPS6KB1 (112968798): ribosomal protein S6 kinase beta-1 isoform X1 [K04688; EC 2.7.11.1]
* EIF4EBP1 (112965456): eukaryotic translation initiation factor 4E-binding protein 1 [K07205]
* GSK3B (112965929): glycogen synthase kinase-3 beta isoform X1 [K03083; EC 2.7.11.26]
* CDKN1B (112976482): cyclin-dependent kinase inhibitor 1B [K06624]
* CDKN1A (112961449): cyclin-dependent kinase inhibitor 1 [K06625]
* 112976484: cyclin-dependent kinase inhibitor 1-like [K06625]

Name of this pathway: ErbB signaling pathway - Apteryx rowi (Okarito brown kiwi)
KEGG pathway arow04012
Class: Environmental Information Processing > Signal transduction
